Organism: Thermoanaerobacterium xylanolyticum LX-11. Proteins placed by automatic annotation (unreviewed entries).

Sub-pathway: CDP-diacylglycerol from sn-glycerol 3-phosphate
Step 3 of 3: phosphatidate cytidylyltransferase (EC 2.7.7.41). Genes: Thexy_1296 (F6BFJ0)
  a 1,2-diacyl-sn-glycero-3-phosphate + CTP + H(+) = a CDP-1,2-diacyl-sn-glycerol + diphosphate [RHEA:16229]

Pathway: CDP-diacylglycerol biosynthesis (phospholipid metabolism) in Thermoanaerobacterium xylanolyticum LX-11.
